Prephenate biosynthesis in Idiomarina zobellii

Class: Metabolic intermediate biosynthesis. Proteins placed by automatic annotation (unreviewed entries).

Other members. Genes: tyrA (AFK76_01265, A0A837NJB0)
